3,4-dihydroxybenzoate biosynthesis in Cladophialophora yegresii CBS 114405

Class: Aromatic compound metabolism. Proteins placed by automatic annotation (unreviewed entries).

Sub-pathway: 3,4-dihydroxybenzoate from 3-dehydroquinate
Step 1 of 2: 3-dehydroquinate dehydratase (EC 4.2.1.10). Genes: qutE (A1O7_00259, W9X0B1)
  3-dehydroquinate = 3-dehydroshikimate + H2O [RHEA:21096]
